reactive oxygen species degradation

Organism: Zea mays CML247
Source: MaizeGDB_E2P2_CML247 E2P2 pathway table (computationally predicted pathway/genome database)

Steps:
[superoxide radicals degradation]
1. 2 superoxide + 2 H+ => hydrogen peroxide + dioxygen (EC 1.15.1.1; SUPEROX-DISMUT-RXN; location: periplasm (sensu Gram-negative Bacteria), cytosol)
   enzyme: superoxide dismutase, encoded by Zm00023ab010060, Zm00023ab017750, Zm00023ab040400, Zm00023ab146680, Zm00023ab206800, Zm00023ab246570, Zm00023ab278940, Zm00023ab293830, Zm00023ab339560, Zm00023ab347950, Zm00023ab357460, Zm00023ab388450, Zm00023ab389970, Zm00023ab405340, Zm00023ab432710, Zm00023ab451330
2. 2 hydrogen peroxide => 2 H2O + dioxygen (EC 1.11.1.6, 1.11.1.21; CATAL-RXN; location: periplasm (sensu Gram-negative Bacteria), cytosol)
   no enzyme is linked to this step in the database
3. hydrogen peroxide + Fe2+ => hydroxyl radical + OH- + Fe3+ (RXN-12540; spontaneous)
   follows step 1
4. 2 glutathione + hydrogen peroxide => glutathione disulfide + 2 H2O (EC 1.11.1.9; GLUTATHIONE-PEROXIDASE-RXN)
   enzyme: glutathione peroxidase, encoded by Zm00023ab017100, Zm00023ab076250, Zm00023ab192280, Zm00023ab404980, Zm00023ab442030
   follows step 1

Genes (21): Zm00023ab010060, Zm00023ab017750, Zm00023ab040400, Zm00023ab146680, Zm00023ab206800, Zm00023ab246570, Zm00023ab278940, Zm00023ab293830, Zm00023ab339560, Zm00023ab347950, Zm00023ab357460, Zm00023ab388450, Zm00023ab389970, Zm00023ab405340, Zm00023ab432710, Zm00023ab451330, Zm00023ab017100, Zm00023ab076250, Zm00023ab192280, Zm00023ab404980, Zm00023ab442030

Identifier: DETOX1-PWY-1
Synonyms: removal of superoxide radicals
Pathway class: Reactive Oxygen Species Degradation
Sub-pathways: superoxide radicals degradation
Evidence in the reference record: computational
